Tricarboxylic acid cycle in Bacillus licheniformis DSM 13 = ATCC 14580

Class: Carbohydrate metabolism. Proteins placed by automatic annotation (unreviewed entries).

Sub-pathway: (S)-malate from fumarate
Step 1 of 1: fumarate hydratase (EC 4.2.1.2). Genes: citG (BL00732, Q65F51)
  (S)-malate = fumarate + H2O [RHEA:12460]

Sub-pathway: isocitrate from oxaloacetate
Step 1 of 2: citrate synthase (unknown stereospecificity) (EC 2.3.3.16); citrate (Si)-synthase (EC 2.3.3.1). Genes: mmgD (BL00561, Q65DF7), citZ (BL00399, Q65G87), citA (BL02891, Q65LZ6)
  oxaloacetate + acetyl-CoA + H2O = citrate + CoA + H(+) [RHEA:16845]
Step 2 of 2: aconitate hydratase (EC 4.2.1.3). Genes: citB (BL02940, Q65J27)
  citrate = D-threo-isocitrate [RHEA:10336]

Sub-pathway: succinate from succinyl-CoA (ligase route)
Step 1 of 1: succinate--CoA ligase (ADP-forming) (EC 6.2.1.5); succinate--CoA ligase (GDP-forming) (EC 6.2.1.4). Genes: sucD (BL01284, Q65JN9)
  succinate + ATP + CoA = succinyl-CoA + ADP + phosphate [RHEA:17661]
  GTP + succinate + CoA = succinyl-CoA + GDP + phosphate [RHEA:22120]
